A KEGG organism pathway
Organism: Candidatus Profftia lariciata (Prokaryotes > Bacteria > Enterobacteria > Profftia)
Projected from a reference pathway through KEGG orthologs, so not all of it need apply to this organism.

[Reactions]
Pyridoxal => Pyridoxal phosphate. ATP + Pyridoxal <=> ADP + Pyridoxal phosphate (R00174, EC 2.7.1.35). Catalysed by pyridoxine kinase: pdxY (GII40_00079).
Pyridoxine => Pyridoxine phosphate. ATP + Pyridoxine <=> ADP + Pyridoxine phosphate (R01909, EC 2.7.1.35). Catalysed by pyridoxine kinase: pdxY.
Pyridoxamine => Pyridoxamine phosphate. ATP + Pyridoxamine <=> ADP + Pyridoxamine phosphate (R02493, EC 2.7.1.35). Catalysed by pyridoxine kinase: pdxY.

This pathway is Vitamin B6 metabolism - Candidatus Profftia lariciata.
KEGG pathway plar00750
Class: Metabolism > Metabolism of cofactors and vitamins
